# SHC1
Organism: Homo sapiens
Modification: phosphorylation
Evidence: text mining, prediction, high-throughput screens or automatic expansion of pathway diagrams; not curated as such by hand; the effect may be indirect
Protein name: SHC-transforming protein 1

Proteins and sites reported downstream:
- SHC1: Tyr349 [Reactome]; Tyr350 [Reactome]; Tyr427 [Reactome]
- STAT3: Ser727 [REACH; PMID 31398350]